Heparan sulfate biosynthesis in Anas platyrhynchos

Class: Glycan metabolism. Proteins placed by automatic annotation (unreviewed entries).

Member: protein xylosyltransferase (EC 2.4.2.26). Genes: Anapl_00967 (R0LK17)
  L-seryl-[protein] + UDP-alpha-D-xylose = 3-O-(beta-D-xylosyl)-L-seryl-[protein] + UDP + H(+) [RHEA:50192]
Other members. Genes: Anapl_00135 (R0K2C2), Anapl_17062 (R0L8A2), Anapl_13911 (R0LQF6)
